Organism: Aquicella siphonis SGT-108, genome GCF_902459485.1 (Gammaproteobacteria); 2 of 25 orthologous groups of one pathway present.

- TssL, Type VI secretion system membrane component TssL/VasF/DotU (COG3455): AQULUS_RS09850 (WP_172622815.1, 296 aa)
- TssM, Type VI secretion system membrane component TssM/ImcF/VasK (COG3523): AQULUS_RS09855 (WP_172622816.1, 1145 aa)
Not found in this genome: TssA (COG3515), TssB (COG3516), TssC (COG3517), TssD (COG3157), TssE (COG3518), TssF (COG3519), TssG (COG3520), TssI (COG3501), TssJ (COG3521), TssK (COG3522), TssN (COG6047), TssO (COG6048), Fha1 (COG3456), PAAR (COG4104), TagF (COG3913), TagJ (COG4455), TagO (COG6040), Tai4 (COG6045), Tsi6 (COG6042), Tsi6 (COG6043), TsiV (COG6046), Tae4 (COG6044), VasL (COG6041)

Pathway or system: Type VI secretion system.
